MapMan bin: RNA processing > organelle machinery > pre-mRNA splicing > plastidial RNA splicing > group-II intron splicing > cPTH splicing factor
Species: Trochodendron aralioides
Database: MapMan bin assignment (PLAZA 5.0)
Identifier: 16.11.4.1.1.10
Parent bin: RNA processing > organelle machinery > pre-mRNA splicing > plastidial RNA splicing > group-II intron splicing

Genes assigned to this bin (2):
- TAR374G1258
- TAR622G1268
